MapMan bin: Vesicle trafficking > post-Golgi trafficking > vesicle tethering > Golgin-mediated tethering > golgin (GC1)
Species: Miscanthus sinensis
Database: MapMan bin assignment (PLAZA 5.0)
Identifier: 22.3.4.10.3
Parent bin: Vesicle trafficking > post-Golgi trafficking > vesicle tethering > Golgin-mediated tethering

Genes assigned to this bin (2):
- Misin05G274000
- Misin06G253800
